L-histidine biosynthesis in Microbacterium aerolatum

Class: Amino-acid biosynthesis. Proteins placed by automatic annotation (unreviewed entries).

Sub-pathway: L-histidine from 5-phospho-alpha-D-ribose 1-diphosphate
Step 1 of 9: ATP phosphoribosyltransferase (EC 2.4.2.17). Genes: hisG (MAE01_11990, A0A511AF56)
  1-(5-phospho-beta-D-ribosyl)-ATP + diphosphate = 5-phospho-alpha-D-ribose 1-diphosphate + ATP [RHEA:18473]
Step 2 of 9: phosphoribosyl-ATP diphosphatase (EC 3.6.1.31). Genes: hisE (MAE01_12000, A0A511ACX3)
  1-(5-phospho-beta-D-ribosyl)-ATP + H2O = 1-(5-phospho-beta-D-ribosyl)-5'-AMP + diphosphate + H(+) [RHEA:22828]
Step 3 of 9: phosphoribosyl-AMP cyclohydrolase (EC 3.5.4.19); phosphoribosyl-ATP diphosphatase (EC 3.6.1.31). Genes: hisI (MAE01_11970, A0A511AH31)
  1-(5-phospho-beta-D-ribosyl)-5'-AMP + H2O = 1-(5-phospho-beta-D-ribosyl)-5-[(5-phospho-beta-D-ribosylamino)methylideneamino]imidazole-4-carboxamide [RHEA:20049]
  1-(5-phospho-beta-D-ribosyl)-ATP + H2O = 1-(5-phospho-beta-D-ribosyl)-5'-AMP + diphosphate + H(+) [RHEA:22828]
Step 4 of 9: 1-(5-phosphoribosyl)-5-[(5-phosphoribosylamino)methylideneamino]imidazole-4-carboxamide isomerase (EC 5.3.1.16). Genes: hisA (MAE01_00600, A0A511A9K2)
  1-(5-phospho-beta-D-ribosyl)-5-[(5-phospho-beta-D-ribosylamino)methylideneamino]imidazole-4-carboxamide = 5-[(5-phospho-1-deoxy-D-ribulos-1-ylimino)methylamino]-1-(5-phospho-beta-D-ribosyl)imidazole-4-carboxamide [RHEA:15469]
Step 5 of 9: imidazole glycerol-phosphate synthase (EC 4.3.2.10). Genes: hisF (MAE01_11980, A0A511AD71)
  5-[(5-phospho-1-deoxy-D-ribulos-1-ylimino)methylamino]-1-(5-phospho-beta-D-ribosyl)imidazole-4-carboxamide + L-glutamine = D-erythro-1-(imidazol-4-yl)glycerol 3-phosphate + 5-amino-1-(5-phospho-beta-D-ribosyl)imidazole-4-carboxamide + L-glutamate + H(+) [RHEA:24793]
Step 5 of 9: imidazole glycerol-phosphate synthase (EC 4.3.2.10); glutaminase (EC 3.5.1.2). Genes: hisH (MAE01_00590, A0A511ABX8)
  5-[(5-phospho-1-deoxy-D-ribulos-1-ylimino)methylamino]-1-(5-phospho-beta-D-ribosyl)imidazole-4-carboxamide + L-glutamine = D-erythro-1-(imidazol-4-yl)glycerol 3-phosphate + 5-amino-1-(5-phospho-beta-D-ribosyl)imidazole-4-carboxamide + L-glutamate + H(+) [RHEA:24793]
  L-glutamine + H2O = L-glutamate + NH4(+) [RHEA:15889]
Step 6 of 9: imidazoleglycerol-phosphate dehydratase (EC 4.2.1.19). Genes: hisB (MAE01_00580, A0A511A9X2)
  D-erythro-1-(imidazol-4-yl)glycerol 3-phosphate = 3-(imidazol-4-yl)-2-oxopropyl phosphate + H2O [RHEA:11040]
Step 7 of 9: histidinol-phosphate transaminase (EC 2.6.1.9). Genes: hisC (MAE01_00570, A0A511AE18)
  L-histidinol phosphate + 2-oxoglutarate = 3-(imidazol-4-yl)-2-oxopropyl phosphate + L-glutamate [RHEA:23744]
Step 9 of 9: histidinol dehydrogenase (EC 1.1.1.23). Genes: hisD (MAE01_20470, A0A511AJ98)
  L-histidinol + 2 NAD(+) + H2O = L-histidine + 2 NADH + 3 H(+) [RHEA:20641]
